Cd8a
Organism: Rattus norvegicus (translated from human by orthology)
Identifier: P07725
Protein name: T-cell surface glycoprotein CD8 alpha chain

Regulation collected from pathway and interaction resources:
A0A0G2K4S5 activates Cd8a [BioGRID, CellChatDB, HINT, HPRD, KEGG, Lit-BM-17, Wang; PMID 1908512, 9177355, 10809759, 12853576, 21645925, 10843658, 12899833, 9331948]
A0A8J8XB15 activates Cd8a [BioGRID, CellChatDB, HINT, HPRD, KEGG, Lit-BM-17, Wang; PMID 1908512, 9177355, 10809759, 12853576, 21645925, 10843658, 12899833, 9331948]
A0A8J8YPS9 activates Cd8a [BioGRID, CellChatDB, HINT, HPRD, KEGG, Lit-BM-17, Wang; PMID 1908512, 9177355, 10809759, 12853576, 21645925, 10843658, 12899833, 9331948]
E9PTZ9 activates Cd8a [BioGRID, CellChatDB, HINT, HPRD, KEGG, Lit-BM-17, Wang; PMID 1908512, 9177355, 10809759, 12853576, 21645925, 10843658, 12899833, 9331948]
F1LQF2 activates Cd8a [BioGRID, CellChatDB, HINT, HPRD, KEGG, Lit-BM-17, Wang; PMID 1908512, 9177355, 10809759, 12853576, 21645925, 10843658, 12899833, 9331948]
RT1-A2 activates Cd8a [BioGRID, CellChatDB, HINT, HPRD, KEGG, Lit-BM-17, Wang; PMID 1908512, 9177355, 10809759, 12853576, 21645925, 10843658, 12899833, 9331948]
RT1-CE11 activates Cd8a [BioGRID, CellChatDB, HINT, HPRD, KEGG, Lit-BM-17, Wang; PMID 1908512, 9177355, 10809759, 12853576, 21645925, 10843658, 12899833, 9331948]
Lck acts on Cd8a [HINT, HPRD, NetPath, PhosphoPoint, SPIKE, Wang; PMID 11034334, 14500983, 8814252, 16818755]
Signalling regulators without a cited paper, each inhibits Cd8a: A0A8I5Y6P1, Cd80, Cd86 [Wang]
Signalling regulators without a cited paper, each activates Cd8a: Cd2, Cd38 [Wang]
Satb1 induces transcription of Cd8a [ExTRI, GEREDB, HTRI, HTRIdb, DoRothEA confidence D; PMID 10800076, 11937547, 18722016, 9218488]
Gata3 induces transcription of Cd8a [ARACNe-GTEx, DoRothEA-A, HTRI, HTRIdb, SIGNOR, TRRUST, DoRothEA confidence A; PMID 11937547, 8413295]
Runx3 induces transcription of Cd8a [ExTRI, GEREDB, NTNU.Curated; PMID 14500656, 23018457]
Ets1 induces transcription of Cd8a [RegNetwork, SIGNOR, TRED, TRRUST, DoRothEA confidence A; PMID 8413295]
Foxp3 regulates transcription of Cd8a [HTRIdb; PMID 20554955]
Id2 (DNA-binding protein inhibitor ID-2) induces transcription of Cd8a [NTNU.Curated; PMID 17086188]
Notch1 (Neurogenic locus notch homolog protein 1) represses transcription of Cd8a [TFactS; PMID 9881968]
Rbpj represses transcription of Cd8a [TFactS; PMID 9881968]
Binding partners, no direction known: B2m [HINT, HPRD, Wang; PMID 21645925, 36018322, 9177355, 11914379]; Cd3d [HPRD, Lit-BM-17, Wang; PMID 12215456]; Cd8a [BioGRID, HINT, HPRD, NetPath; PMID 8127870, 9550407, 17243170, 21645925, 36018322, 36271158, 9177355, 8814252]; Cd8b [HPRD, Wang; PMID 10623829, 10809759, 3145195, 9550407]